# RNA biosynthesis > RNA polymerase II-dependent transcription > transcription initiation > TFIIe basal transcription factor heterodimer

Organism: Chara braunii
Source: MapMan bin assignment (PLAZA 5.0)

RNA biosynthesis > RNA polymerase II-dependent transcription > transcription initiation > TFIIe basal transcription factor heterodimer > subunit alpha (1):
CBR_g8498

RNA biosynthesis > RNA polymerase II-dependent transcription > transcription initiation > TFIIe basal transcription factor heterodimer > subunit beta (1):
CBR_g21779

Identifier: 15.3.3.3
Parent bin: RNA biosynthesis > RNA polymerase II-dependent transcription > transcription initiation
Child terms with annotated genes: RNA biosynthesis > RNA polymerase II-dependent transcription > transcription initiation > TFIIe basal transcription factor heterodimer > subunit alpha (1); RNA biosynthesis > RNA polymerase II-dependent transcription > transcription initiation > TFIIe basal transcription factor heterodimer > subunit beta (1)
